Organism: Brevundimonas mediterranea. Proteins placed by automatic annotation (unreviewed entries).

Member: L-erythrulose-1-phosphate isomerase (EC 5.3.1.33). Genes: tpiA (BREV_BREV_01785, A0A7Z8Y3W9)
  L-erythrulose 1-phosphate = D-erythrulose 4-phosphate [RHEA:49588]

Pathway: erythritol degradation (carbohydrate metabolism) in Brevundimonas mediterranea.
